SRR22360838_bin.6 (ParkinsonLab/Chicken_microbiome): Transport, extracellular
Organism: Candidatus Ureaplasma intestinipullorum
17 reactions and 2 genes.
The model file names no subsystems; reactions are grouped by the subsystem or pathway that their identifiers have in BiGG, VMH, KEGG or MetaCyc, so a group may be only a fragment of its pathway.

reaction | equation | compartment | EC | gene rule | PMID
rxn05466_c0: Ammonia transport via diffusion | NH3 [extracellular space] <=> NH3 [cytosol] | several | - | k141_5174_40659_41732 | -
rxn08762_c0: K(+)-importing ATPase | H2O [cytosol] + ATP [cytosol] + K+ [extracellular space] => Phosphate [cytosol] + H+ [cytosol] + ADP [cytosol] + K+ [cytosol] | several | 3.6.3.10, 3.6.3.12, 7.2.2.d | k141_5174_59048_56973 | -
rxn10558_c0: H+/K+ gastric/non-gastric P-ATPase and ABC ATPase | H2O [cytosol] + ATP [cytosol] + K+ [extracellular space] => Phosphate [cytosol] + ADP [cytosol] + H+ [extracellular space] + K+ [cytosol] | several | - | k141_5174_59048_56973 | -
rxn05319_c0: H2Ot5 | H2O [extracellular space] <=> H2O [cytosol] | several | - | - | -
rxn05467_c0: CO2 transporter via diffusion | CO2 [extracellular space] <=> CO2 [cytosol] | several | - | - | -
rxn05468_c0: O2 transport via diffusion | O2 [extracellular space] <=> O2 [cytosol] | several | - | - | -
rxn05667_c0: Urea transport via facilitate diffusion | Urea [extracellular space] <=> Urea [cytosol] | several | - | - | -
rxn08428_c0: ethanol transport via diffusion (extracellular to periplasm) | Ethanol [cytosol] <=> Ethanol [extracellular space] | several | - | - | -
rxn08685_c0: hydrogen peroxide transport via diffusion (external) | H2O2 [cytosol] <=> H2O2 [extracellular space] | several | - | - | -
rxn08689_c0: h2s transport (periplasm) | H+ [cytosol] + H2S [cytosol] <=> H+ [extracellular space] + H2S [extracellular space] | several | - | - | -
rxn10480_c0: CO transporter via diffusion | H+ [extracellular space] + CO [cytosol] <=> H+ [cytosol] + CO [extracellular space] | several | - | - | -
rxn10570_c0: Methanol diffusion | Methanol [extracellular space] <=> Methanol [cytosol] | several | - | - | -
rxn08213_c0: choline transport via proton symport (periplasm) | H+ [extracellular space] + Choline [extracellular space] <=> H+ [cytosol] + Choline [cytosol] | several | - | - | -
rxn08473_c0: Transport of Fe2+ | H+ [extracellular space] + Fe2+ [extracellular space] <=> H+ [cytosol] + Fe2+ [cytosol] | several | - | - | -
rxn09673_c0: maltose transport in via proton symport | H+ [extracellular space] + Maltose [extracellular space] <=> H+ [cytosol] + Maltose [cytosol] | several | - | - | -
rxn09690_c0: L-cysteine reversible transport via proton symport | H+ [extracellular space] + L-Cysteine [extracellular space] <=> H+ [cytosol] + L-Cysteine [cytosol] | several | - | - | -
rxn09165_c0: Pantothenate sodium symporter (periplasm) | Na+ [extracellular space] + PAN [extracellular space] <=> Na+ [cytosol] + PAN [cytosol] | several | - | - | -